# Vesicle trafficking > post-Golgi trafficking > vesicle tethering > TRAPP-III-complex-specific components > component TRAPPC8/TRS85

Organism: Solanum lycopersicum
Source: MapMan bin assignment (PLAZA 5.0)

Genes assigned to this bin (1):
- LOC101264146 (uncharacterized LOC101264146)

Identifier: 22.3.4.7.1
Parent bin: Vesicle trafficking > post-Golgi trafficking > vesicle tethering > TRAPP-III-complex-specific components
